Protein translocation > chloroplast > inner envelope TIC translocation system
Zostera marina, MapMan bin assignment (PLAZA 5.0)

Identifier: 23.1.3
Parent bin: Protein translocation > chloroplast
Child terms with annotated genes: Protein translocation > chloroplast > inner envelope TIC translocation system > translocation channel (Tic110) (1); Protein translocation > chloroplast > inner envelope TIC translocation system > co-chaperone (Tic40) (1); Protein translocation > chloroplast > inner envelope TIC translocation system > AAA-ATPase motor complex (5); Protein translocation > chloroplast > inner envelope TIC translocation system > redox regulon complex (6); Protein translocation > chloroplast > inner envelope TIC translocation system > regulatory factor (Tic22) (2); Protein translocation > chloroplast > inner envelope TIC translocation system > TOC-TIC interconnecting protein (Tic236) (1)

Protein translocation > chloroplast > inner envelope TIC translocation system > translocation channel (Tic110) (1):
Zosma01g42320

Protein translocation > chloroplast > inner envelope TIC translocation system > co-chaperone (Tic40) (1):
- Zosma04g14490

Protein translocation > chloroplast > inner envelope TIC translocation system > AAA-ATPase motor complex (5):
- Zosma03g04080
- Zosma02g18630
- Zosma06g00670
- Zosma04g16980
- Zosma06g17180

Protein translocation > chloroplast > inner envelope TIC translocation system > redox regulon complex (6):
- Zosma480g00030
- Zosma480g00020
- Zosma06g22830
- Zosma03g06230
- Zosma03g06200
- Zosma03g28210

Protein translocation > chloroplast > inner envelope TIC translocation system > regulatory factor (Tic22) (2):
Zosma01g34090, Zosma03g20020

Protein translocation > chloroplast > inner envelope TIC translocation system > TOC-TIC interconnecting protein (Tic236) (1):
Zosma05g07250
